Styrene degradation - Tessaracoccus lapidicaptus
KEGG pathway tla00643
Organism: Tessaracoccus lapidicaptus (Prokaryotes > Bacteria > Actinomycetota > Tessaracoccus)
Derived from the reference map by orthology, which does not show that the pathway is active here.
Class: Metabolism > Xenobiotics biodegradation and metabolism

[Reactions]
* Acrylamide => Acrylic acid. Acrylic acid + Ammonia <=> Acrylamide + H2O (R05551, EC 3.5.1.4). Catalysed by amidase: gatA_2 (TLA_TLA_02881).
* 3-Vinylcatechol => 2-Hydroxy-6-oxoocta-2,4,7-trienoate. 3-Vinylcatechol + Oxygen <=> 2-Hydroxy-6-oxoocta-2,4,7-trienoate (R05404, EC 1.13.11.2). Catalysed by catechol 2,3-dioxygenase: catE (TLA_TLA_01837).
* 2-Phenylacetamide => Phenylacetic acid. 2-Phenylacetamide + H2O <=> Phenylacetic acid + Ammonia (R02540, EC 3.5.1.4). Catalysed by amidase: gatA_2.
